Oxidative phosphorylation - Bombus terrestris (buff-tailed bumblebee)
KEGG pathway bter00190
Organism: Bombus terrestris (buff-tailed bumblebee) (Eukaryotes > Animals > Insects > Hymenoptera)
Projected from a reference pathway through KEGG orthologs, so not all of it need apply to this organism.
Class: Metabolism > Energy metabolism

Reactions:
- Succinate + Quinone => Fumarate + Hydroquinone. Quinone + Succinate <=> Hydroquinone + Fumarate (R02164, EC 1.3.5.1). Catalysed by succinate dehydrogenase (ubiquinone) flavoprotein subunit: SdhA (100644194), 100642710; succinate dehydrogenase (ubiquinone) iron-sulfur subunit: 100649650, SdhB (100650758); succinate dehydrogenase (ubiquinone) cytochrome b560 subunit: 100647436; succinate dehydrogenase (ubiquinone) membrane anchor subunit: SdhD (100650698).
- Ubiquinone + NADH + H+ => Ubiquinol + NAD+. Ubiquinone + NADH + H+ + 4 H+ <=> Ubiquinol + NAD+ + 4 H+ (R11945, EC 7.1.1.2). Catalysed by NADH-ubiquinone oxidoreductase chain 4: 110120270; NADH dehydrogenase (ubiquinone) Fe-S protein 1: ND-75 (100648930); NADH dehydrogenase (ubiquinone) Fe-S protein 2: ND-49 (100645888); NADH dehydrogenase (ubiquinone) Fe-S protein 3: ND-30 (100645281); NADH dehydrogenase (ubiquinone) Fe-S protein 7: 100648250; NADH dehydrogenase (ubiquinone) Fe-S protein 8: ND-23 (100642901); NADH dehydrogenase (ubiquinone) flavoprotein 1: ND-51 (100652287); NADH dehydrogenase (ubiquinone) flavoprotein 2: ND-24 (100649313).
- Ubiquinone + Succinate <=> Ubiquinol + Fumarate (R13223, EC 1.3.5.1). Catalysed by succinate dehydrogenase (ubiquinone) flavoprotein subunit: SdhA, 100642710; succinate dehydrogenase (ubiquinone) iron-sulfur subunit: 100649650, SdhB.

Other genes on the map:
- ND-18 (100649862): NADH dehydrogenase [ubiquinone] iron-sulfur protein 4, mitochondrial isoform X2 [K03937]
- 100651401: uncharacterized protein LOC100651401 [K03938]
- ND-13A (100652304): NADH dehydrogenase [ubiquinone] iron-sulfur protein 6, mitochondrial [K03939]
- ND-B8 (100645955): NADH dehydrogenase [ubiquinone] 1 alpha subcomplex subunit 2 [K03946]
- ND-MLRQ (100650519): cytochrome c oxidase subunit NDUFA4 [K03948]
- ND-13B (105665747): NADH dehydrogenase [ubiquinone] 1 alpha subcomplex subunit 5 [K03949]
- ND-B14 (100647452): NADH dehydrogenase [ubiquinone] 1 alpha subcomplex subunit 6 [K03950]
- 100646263: NADH dehydrogenase [ubiquinone] 1 alpha subcomplex subunit 7 [K03951]
- ND-19 (100645067): NADH dehydrogenase [ubiquinone] 1 alpha subcomplex subunit 8 [K03952]
- ND-39 (100644083): NADH dehydrogenase [ubiquinone] 1 alpha subcomplex subunit 9, mitochondrial isoform X1 [K03953]
- ND-42 (100644044): NADH dehydrogenase [ubiquinone] 1 alpha subcomplex subunit 10, mitochondrial [K03954]
- ND-ACP (105667138): acyl carrier protein, mitochondrial isoform X1 [K03955]
- ND-B17.2 (100644236): NADH dehydrogenase [ubiquinone] 1 alpha subcomplex subunit 12 [K11352]
- ND-B16.6 (105665640): NADH dehydrogenase [ubiquinone] 1 alpha subcomplex subunit 13 [K11353]
- Ndufb2 (100651178): NADH dehydrogenase [ubiquinone] 1 beta subcomplex subunit 2, mitochondrial [K03958]
- ND-B12 (100649398): NADH dehydrogenase [ubiquinone] 1 beta subcomplex subunit 3 [K03959]
- ND-B15 (100651624): uncharacterized protein LOC100651624 [K03960]
- ND-SGDH (100649271): NADH dehydrogenase [ubiquinone] 1 beta subcomplex subunit 5, mitochondrial [K03961]
- ND-B17 (100644354): uncharacterized protein LOC100644354 [K03962]
- ND-B18 (100646553): NADH dehydrogenase [ubiquinone] 1 beta subcomplex subunit 7 isoform X1 [K03963]
- ND-ASHI (100647466): NADH dehydrogenase [ubiquinone] 1 beta subcomplex subunit 8, mitochondrial [K03964]
- ND-B22 (100651975): NADH dehydrogenase [ubiquinone] 1 beta subcomplex subunit 9 [K03965]
- ND-PDSW (100644657): NADH dehydrogenase [ubiquinone] 1 beta subcomplex subunit 10 [K03966]
- NP15.6 (105665884): NADH dehydrogenase [ubiquinone] 1 beta subcomplex subunit 11, mitochondrial [K11351]
- ND-B14.5B (100644198): NADH dehydrogenase [ubiquinone] 1 subunit C2 [K03968]
- RFeSP (100644605): cytochrome b-c1 complex subunit Rieske, mitochondrial isoform X2 [K00411; EC 7.1.1.8]
- 100647717: cytochrome b-c1 complex subunit Rieske, mitochondrial [K00411; EC 7.1.1.8]
- 110119657: cytochrome c1-2, heme protein, mitochondrial-like isoform X1 [K00413]
- Cyt-c1 (100643538): cytochrome c1, heme protein, mitochondrial [K00413]
- UQCR-C2 (100646316): cytochrome b-c1 complex subunit 2, mitochondrial [K00415]
- UQCR-11 (100644264): cytochrome b-c1 complex subunit 6, mitochondrial [K00416]
- 100651452: cytochrome b-c1 complex subunit 7 [K00417]
- 105665701: cytochrome b-c1 complex subunit 7-like [K00417]
- UQCR-Q (100648669): cytochrome b-c1 complex subunit 8 [K00418]
- 100643026: cytochrome b-c1 complex subunit 8 [K00418]
- 100644237: cytochrome b-c1 complex subunit 9 [K00419]
- ox (110119285): cytochrome b-c1 complex subunit 9-like [K00419]
- Cox10 (100649295): protoheme IX farnesyltransferase, mitochondrial [K02257; EC 2.5.1.141]
- 100642567: cytochrome c oxidase subunit 4 isoform 1, mitochondrial [K02263]
- COX5A (100642401): cytochrome c oxidase subunit 5A, mitochondrial [K02264]
- 100651780: cytochrome c oxidase subunit 5B, mitochondrial [K02265]
- 100643317: cytochrome c oxidase subunit 6A1, mitochondrial [K02266]
- 100642237: cytochrome c oxidase subunit 6B1 [K02267]
- 100649217: cytochrome c oxidase subunit 6b-3 [K02267]
- 100650867: uncharacterized protein LOC100650867 [K02268]
- Cox11 (100651251): cytochrome c oxidase assembly protein COX11, mitochondrial [K02258]
- 100652018: cytochrome c oxidase assembly protein COX15 homolog [K02259; EC 1.17.99.9]
- 100647476: cytochrome c oxidase copper chaperone [K02260]
- CytC (100648549): cytochrome c [K08738]
- 100648127: cytochrome c iso-1/iso-2-like [K08738]
- blw (100645715): ATP synthase subunit alpha, mitochondrial [K02132]
- ATPsynbeta (100646360): ATP synthase subunit beta, mitochondrial [K02133; EC 7.1.2.2]
- ATPsyngamma (100649465): ATP synthase subunit gamma, mitochondrial [K02136]
- ATPsyndelta (100645765): ATP synthase subunit delta, mitochondrial [K02134]
- 100643009: protein stunted isoform X2 [K02135]
- ATPsynO (100643190): ATP synthase subunit O, mitochondrial [K02137]
- ATPsynB (100648928): ATP synthase subunit b, mitochondrial [K02127]
- ATPsynC (100647486): ATP synthase lipid-binding protein, mitochondrial [K02128]
- 100646557: ATP synthase subunit d, mitochondrial [K02138]
- ATPsynE (100642821): ATP synthase subunit e, mitochondrial [K02129]
- ATPsynF (100649625): putative ATP synthase subunit f, mitochondrial [K02130]
- 100651521: ATP synthase subunit g, mitochondrial [K02140]
- ATPsynCF6 (100644568): ATP synthase-coupling factor 6, mitochondrial [K02131]
- 100643332: V-type proton ATPase catalytic subunit A [K02145; EC 7.1.2.2]
- Vha55 (100644823): V-type proton ATPase subunit B [K02147]
- Vha44 (100644844): V-type proton ATPase subunit C isoform X1 [K02148]
- Vha36-1 (100643813): V-type proton ATPase subunit D [K02149]
- Vha26 (100648858): V-type proton ATPase subunit E [K02150]
- Vha14-1 (100651333): V-type proton ATPase subunit F [K02151]
- Vha13 (100644800): V-type proton ATPase subunit G [K02152]
- VhaSFD (100648051): V-type proton ATPase subunit H isoform X2 [K02144]
- Vha100-2 (100646782): V-type proton ATPase 116 kDa subunit a isoform X1 [K02154]
- Vha100-1 (100644609): V-type proton ATPase 116 kDa subunit a isoform X2 [K02154]
- Vha16 (100646343): V-type proton ATPase 16 kDa proteolipid subunit [K02155]
- 100646695: V-type proton ATPase 21 kDa proteolipid subunit [K03661]
- VhaAC39-1 (105665822): V-type proton ATPase subunit d [K02146]
- 100649858: V-type proton ATPase subunit e [K02153]
- 100646562: V-type proton ATPase subunit S1 [K03662]
- Nurf-38 (100642602): inorganic pyrophosphatase [K11726; EC 3.6.1.1]

Modules complete in this genome:
- NADH dehydrogenase (ubiquinone) Fe-S protein/flavoprotein complex, mitochondria (M00143)
- Succinate dehydrogenase (ubiquinone) (M00148)
- V-type ATPase, eukaryotes (M00160)
